Organism: Actinidia chinensis
Source: MapMan bin assignment (PLAZA 5.0)

Subgroup 1 (2):
Actinidia30118, Actinidia37559

Subgroup 2 (4):
Actinidia14362, Actinidia21481, Actinidia24072, Actinidia24623

Subgroup 3 (3):
Actinidia25390, Actinidia30809, Actinidia10366

COP1-SPA subcomplex (5):
Actinidia02331, Actinidia04215, Actinidia09688, Actinidia10794, Actinidia26878

MapMan bin: Protein homeostasis > ubiquitin-proteasome system > ubiquitin-fold protein conjugation > Cullin-based ubiquitylation complexes > CUL4-DDB1 E3 ubiquitin ligase complexes > substrate adaptor activities
Identifier: 19.2.2.8.3.4
Parent bin: Protein homeostasis > ubiquitin-proteasome system > ubiquitin-fold protein conjugation > Cullin-based ubiquitylation complexes > CUL4-DDB1 E3 ubiquitin ligase complexes
Child terms with annotated genes: Protein homeostasis > ubiquitin-proteasome system > ubiquitin-fold protein conjugation > Cullin-based ubiquitylation complexes > CUL4-DDB1 E3 ubiquitin ligase complexes > substrate adaptor activities > substrate adaptor (OZS3) (2); Protein homeostasis > ubiquitin-proteasome system > ubiquitin-fold protein conjugation > Cullin-based ubiquitylation complexes > CUL4-DDB1 E3 ubiquitin ligase complexes > substrate adaptor activities > substrate adaptor (ABD1) (4); Protein homeostasis > ubiquitin-proteasome system > ubiquitin-fold protein conjugation > Cullin-based ubiquitylation complexes > CUL4-DDB1 E3 ubiquitin ligase complexes > substrate adaptor activities > substrate adaptor (ASG2) (3); Protein homeostasis > ubiquitin-proteasome system > ubiquitin-fold protein conjugation > Cullin-based ubiquitylation complexes > CUL4-DDB1 E3 ubiquitin ligase complexes > substrate adaptor activities > COP1-SPA substrate adaptor subcomplex (5)
